Histidine metabolism - Rathayibacter tanaceti
KEGG pathway rte00340
Organism: Rathayibacter tanaceti (Prokaryotes > Bacteria > Actinomycetota > Rathayibacter)
The steps and any description are KEGG's general ones. This genome's genes are matched to them by orthology.
Only part of this genome's gene assignments is listed here.
Class: Metabolism > Amino acid metabolism

## Histidine biosynthesis, PRPP => histidine (module M00026, complete in this genome)
(1) 5-Phospho-alpha-D-ribose 1-diphosphate <=> 1-(5-Phospho-D-ribosyl)-ATP. Reaction R01071.
(2) 1-(5-Phospho-D-ribosyl)-ATP => Phosphoribosyl-AMP. Reaction R04035.
(3) Phosphoribosyl-AMP => 5-(5-Phospho-D-ribosylaminoformimino)-1-(5-phosphoribosyl)-imidazole-4-carboxamide. Phosphoribosyl-AMP + H2O <=> 5-(5-Phospho-D-ribosylaminoformimino)-1-(5-phosphoribosyl)-imidazole-4-carboxamide (R04037, EC 3.5.4.19). Catalysed by phosphoribosyl-AMP cyclohydrolase: hisI (GSU10_06955).
(4) 5-(5-Phospho-D-ribosylaminoformimino)-1-(5-phosphoribosyl)-imidazole-4-carboxamide <=> N-(5'-Phospho-D-1'-ribulosylformimino)-5-amino-1-(5''-phospho-D-ribosyl)-4-imidazolecarboxamide (R04640, EC 5.3.1.16). Catalysed by phosphoribosyl isomerase A: priA (GSU10_05695).
(5) N-(5'-Phospho-D-1'-ribulosylformimino)-5-amino-1-(5''-phospho-D-ribosyl)-4-imidazolecarboxamide => D-erythro-1-(Imidazol-4-yl)glycerol 3-phosphate. N-(5'-Phospho-D-1'-ribulosylformimino)-5-amino-1-(5''-phospho-D-ribosyl)-4-imidazolecarboxamide + L-Glutamine <=> D-erythro-1-(Imidazol-4-yl)glycerol 3-phosphate + 1-(5'-Phosphoribosyl)-5-amino-4-imidazolecarboxamide + L-Glutamate (R04558, EC 4.3.2.10). Catalysed by imidazole glycerol-phosphate synthase subunit HisF: hisF (GSU10_06950); imidazole glycerol-phosphate synthase subunit HisH: hisH (GSU10_05690).
(6) D-erythro-1-(Imidazol-4-yl)glycerol 3-phosphate => 3-(Imidazol-4-yl)-2-oxopropyl phosphate. D-erythro-1-(Imidazol-4-yl)glycerol 3-phosphate <=> 3-(Imidazol-4-yl)-2-oxopropyl phosphate + H2O (R03457, EC 4.2.1.19). Catalysed by imidazoleglycerol-phosphate dehydratase: hisB (GSU10_05685).
(7) 3-(Imidazol-4-yl)-2-oxopropyl phosphate <=> L-Histidinol phosphate. Reaction R03243.
(8) L-Histidinol phosphate => L-Histidinol. L-Histidinol phosphate + H2O <=> L-Histidinol + Orthophosphate (R03013, EC 3.1.3.15). Catalysed by histidinol-phosphatase: GSU10_05040.
(9) L-Histidinol => L-Histidinal. L-Histidinol + NAD+ <=> L-Histidinal + NADH + H+ (R03012, EC 1.1.1.23). Catalysed by histidinol dehydrogenase: hisD (GSU10_06450).
(10) L-Histidinal => L-Histidine. L-Histidinal + H2O + NAD+ <=> L-Histidine + NADH + H+ (R01163, EC 1.1.1.23). Catalysed by histidinol dehydrogenase: hisD.

## Further reactions
- L-Histidine => Urocanate. L-Histidine <=> Urocanate + Ammonia (R01168, EC 4.3.1.3). Catalysed by histidine ammonia-lyase: GSU10_14015.

## Modules complete in this genome
- Histidine biosynthesis, PRPP => histidine (M00026)
